Adenosylcobalamin biosynthesis in Janthinobacterium psychrotolerans

Class: Cofactor biosynthesis. Proteins placed by automatic annotation (unreviewed entries).

Sub-pathway: adenosylcobalamin from cob(II)yrinate a,c-diamide
Step 2 of 7: corrinoid adenosyltransferase (EC 2.5.1.17). Genes: ASR47_1008242 (A0A1A7C380)
  2 cob(II)yrinate a,c diamide + reduced [electron-transfer flavoprotein] + 2 ATP = 2 adenosylcob(III)yrinate a,c-diamide + 2 triphosphate + oxidized [electron-transfer flavoprotein] + 3 H(+) [RHEA:11528]
  2 cob(II)alamin + reduced [electron-transfer flavoprotein] + 2 ATP = 2 adenosylcob(III)alamin + 2 triphosphate + oxidized [electron-transfer flavoprotein] + 3 H(+) [RHEA:28671]
Step 5 of 7: adenosylcobinamide-phosphate guanylyltransferase (EC 2.7.7.62); adenosylcobinamide kinase (EC 2.7.1.156). Genes: ASR47_1008241 (A0A1A7C2D6)
  adenosylcob(III)inamide phosphate + GTP + H(+) = adenosylcob(III)inamide-GDP + diphosphate [RHEA:22712]
  adenosylcob(III)inamide + GTP = adenosylcob(III)inamide phosphate + GDP + H(+) [RHEA:15765]
  adenosylcob(III)inamide + ATP = adenosylcob(III)inamide phosphate + ADP + H(+) [RHEA:15769]
Step 7 of 7: adenosylcobinamide-GDP ribazoletransferase (EC 2.7.8.26). Genes: cobS (ASR47_1008248, A0A1A7C385)
  alpha-ribazole 5'-phosphate + adenosylcob(III)inamide-GDP = adenosylcob(III)alamin 5'-phosphate + GMP + H(+) [RHEA:23560]
  alpha-ribazole + adenosylcob(III)inamide-GDP = adenosylcob(III)alamin + GMP + H(+) [RHEA:16049]

Not placed at a step:
Member: threonine-phosphate decarboxylase (EC 4.1.1.81). Genes: ASR47_1008239 (A0A1A7C0A8)
  O-phospho-L-threonine + H(+) = (R)-1-aminopropan-2-yl phosphate + CO2 [RHEA:11492]
Other members. Genes: cobQ (ASR47_1008236, A0A1A7C2D2), cobD (ASR47_1009135, A0A1A7C3L9), cobD (ASR47_1008240, A0A1A7C4D9)
